Menaquinone biosynthesis in Companilactobacillus nantensis DSM 16982

Class: Quinol/quinone metabolism. Proteins placed by automatic annotation (unreviewed entries).

Sub-pathway: menaquinol from 1,4-dihydroxy-2-naphthoate
Step 2 of 2: demethylmenaquinone methyltransferase (EC 2.1.1.163). Genes: menG (FD31_GL001731, A0A0R1W9P2)
  a 2-demethylmenaquinol + S-adenosyl-L-methionine = a menaquinol + S-adenosyl-L-homocysteine + H(+) [RHEA:42640]

Not placed at a step:
Other members. Genes: FD31_GL002708 (A0A0R1WHM5)
